Heme O biosynthesis in Bordetella trematum

Class: Porphyrin-containing compound metabolism. Proteins placed by automatic annotation (unreviewed entries).

Sub-pathway: heme O from protoheme
Step 1 of 1: heme o synthase (EC 2.5.1.141). Genes: cyoE (SAMEA3906487_01033, A0A157MHT8)
  heme b + (2E,6E)-farnesyl diphosphate + H2O = Fe(II)-heme o + diphosphate [RHEA:28070]
